A pathway in Rattus norvegicus.

Interactions (the order is not curated; it follows the arrows of the diagram):
1. Faslg binds Fas
2. Fas -> Fadd
3. Fadd -> Casp8
4. Casp8 -> Bid
5. Casp8 -> (Casp7, Casp6, Casp3)
6. Bid -> (Bak1, AC095278.1 (Bax-ps2))
7. (Bak1, AC095278.1 (Bax-ps2)) => mitochondria
8. mitochondria -> (SMAC/DIABLO (Diablol1), Htra2)
9. mitochondria -> (Aifm1, Endog)
10. (SMAC/DIABLO (Diablol1), Htra2) -| IAPs
11. IAPs -| Casp9
12. IAPs -| (Casp7, Casp6, Casp3)
13. (Casp7, Casp6, Casp3) -> [APOPTOSIS]
14. (Aifm1, Endog) -> DNA [nucleus]
15. DNA [nucleus] -> [APOPTOSIS]
16. Lytic granule -> Prf1
17. Prf1 -> (Casp7, Casp6, Casp3)
18. Prf1 -> [APOPTOSIS]
19. PAMAM -> mitochondria
20. Lysosomal impairment -> Cathepsins
21. Cathepsins -| Bcl2
22. Bcl2 -| mitochondria
23. AC128290.1 (Cycsl2) -> Apaf1
24. Apaf1 -> Casp9
25. Cflar -| Casp8
26. Ag NP -> endoplasmic reticulum
27. endoplasmic reticulum -> Ca²⁺
28. endoplasmic reticulum -> (Casp7, Casp6, Casp3) (with Casp9)
29. endoplasmic reticulum -> [UPR]
30. Ca²⁺ -> mitochondria
31. [UPR] -> DNA [nucleus]
32. Au NP -> endoplasmic reticulum

Genes and proteins (20): Bcl2, Fadd, Casp8, Aifm1, Diablol1, Casp7, Bak1, Faslg, Casp9, Cflar, Fas, Bid, Cycsl2, Apaf1, Casp6, Casp3, Bax-ps2, Prf1, Endog, Htra2

Metabolites: TiO₂ NP, Au NP, Polystyrene NP, Nanohorn, DNA, Ca²⁺, PAMAM, Ag NP

This is the pathway: Nanomaterial induced apoptosis
Organism: Rattus norvegicus. WikiPathways WP2507.
This pathway was inferred from Homo sapiens pathway WP2507.gpml (WP2507_r139971) with a 95.0% conversion rate.
Classified as: nanomaterial response pathway; apoptotic cell death pathway

Apotosis caused by nanomaterials, such as single-walled carbon nanohorns, titanium oxide, and polystyrene nanoparticles, may be induced through lysosomal impairment. For example, PAMAMs have been found to cause mitochondrial membrane destabilization, and silver and gold nanoparticles are reported to induce ER stress, which may lead to cytochrome c release from mitochondria.

Proteins on this pathway have targeted assays available via the CPTAC Assay Portal

Linked pathways: UPR; APOPTOSIS
Literature for components:
- TiO₂ NP: PMID 20398356
- Au NP: PMID 22107733
- Polystyrene NP: PMID 19206551
- Nanohorn: PMID 22209643
- PAMAM: PMID 19643170
- Ag NP: PMID 22064246
References:
- Andón FT et al. (2012) Programmed Cell Death: Molecular Mechanisms and Implications for Safety Assessment of Nanomaterials. Acc Chem Res. PMID 22720979
- Zhang R et al. (2012) Endoplasmic reticulum stress signaling is involved in silver nanoparticles-induced apoptosis. Int J Biochem Cell Biol. PMID 22064246
- Lee JH et al. (2009) Nanosized polyamidoamine (PAMAM) dendrimer-induced apoptosis mediated by mitochondrial dysfunction. Toxicol Lett. PMID 19643170
- Hussain S et al. (2010) Carbon black and titanium dioxide nanoparticles elicit distinct apoptotic pathways in bronchial epithelial cells. Part Fibre Toxicol. PMID 20398356
- Tahara Y et al. (2012) Lysosomal membrane destabilization induced by high accumulation of single-walled carbon nanohorns in murine macrophage RAW 264.7. Biomaterials. PMID 22209643
- Xia T et al. (2008) Cationic polystyrene nanosphere toxicity depends on cell-specific endocytic and mitochondrial injury pathways. ACS Nano. PMID 19206551
- Tsai YY et al. (2011) Identification of the nanogold particle-induced endoplasmic reticulum stress by omic techniques and systems biology analysis. ACS Nano. PMID 22107733